Organism: Glycine max
Source: MapMan bin assignment (PLAZA 5.0)

Genes assigned to this bin (4):
LOC100787194, LOC100780314, LOC100780447, LOC100798713

MapMan bin: Protein biosynthesis > aminoacyl-tRNA synthetase activities > tryptophan-tRNA ligase
Identifier: 17.2.20
Parent bin: Protein biosynthesis > aminoacyl-tRNA synthetase activities
